One subsystem of EMBL GEMs Ralstonia mannitolilytica SN82F48, a genome-scale metabolic model of Ralstonia mannitolilytica SN82F48: 24 reactions and 2 genes.
The model file names no subsystems; reactions are grouped by the subsystem or pathway that their identifiers have in BiGG, VMH, KEGG or MetaCyc, so a group may be only a fragment of its pathway.

reaction | equation | compartment | EC | gene rule | PMID
3 Hydroxyacyl ACPCoA Transacylase | (R)-3-Hydroxydecanoyl-[acyl-carrier protein] + CoA <=> Acyl carrier protein + (R)-Hydroxydecanoyl-CoA | cytosol | - | - | -
3 Hydroxyacyl ACPCoA Transacylase | (R)-3-Hydroxydodecanoyl-[acyl-carrier protein] + CoA <=> Acyl carrier protein + (R)-3-Hydroxydodecanoyl-CoA | cytosol | - | - | -
3 Hydroxyacyl ACPCoA Transacylase | (R)-3-Hydroxytetradecanoyl-[acyl-carrier protein] + CoA <=> Acyl carrier protein + (R)-3-hydroxytetradecanoyl-coa | cytosol | - | - | -
3 Hydroxyacyl ACPCoA Transacylase | (R)-3-Hydroxyhexanoyl-[acyl-carrier protein] + CoA <=> Acyl carrier protein + (R)-Hydroxyhexanoyl-CoA | cytosol | - | - | -
3 Hydroxyacyl ACPCoA Transacylase | (R)-3-Hydroxyoctanoyl-[acyl-carrier protein] + CoA <=> Acyl carrier protein + (R)-Hydroxyoctanoyl-CoA | cytosol | - | - | -
PHAPC80 | (R)-Hydroxyoctanoyl-CoA + Medium-chain length Polyhydroxyalkanoate growing. => CoA + C8:0-Medium-chain length Polyhydroxyalkanoate. | cytosol | - | phaC | -
DPHAPC80 | CoA + C8:0-Medium-chain length Polyhydroxyalkanoate. => (R)-Hydroxyoctanoyl-CoA + Medium-chain length Polyhydroxyalkanoate growing. | cytosol | - | - | -
3R  3 Hydroxyacyl CoANADP oxidoreductase | 3-Oxooctanoyl-CoA + H+ + NADPH <=> NADP+ + (R)-Hydroxyoctanoyl-CoA | cytosol | 1.1.1.36 | fabG | -
PHAPC100 | (R)-Hydroxydecanoyl-CoA + Medium-chain length Polyhydroxyalkanoate growing. => CoA + C10:0-Medium-chain length Polyhydroxyalkanoate. | cytosol | - | phaC | -
DPHAPC100 | CoA + C10:0-Medium-chain length Polyhydroxyalkanoate. => (R)-Hydroxydecanoyl-CoA + Medium-chain length Polyhydroxyalkanoate growing. | cytosol | - | - | -
3R  3 Hydroxyacyl CoANADP oxidoreductase | 3-Oxodecanoyl-CoA + H+ + NADPH <=> NADP+ + (R)-Hydroxydecanoyl-CoA | cytosol | 1.1.1.36 | fabG | -
PHAPC120 | (R)-3-Hydroxydodecanoyl-CoA + Medium-chain length Polyhydroxyalkanoate growing. => CoA + C12:0-Medium-chain length Polyhydroxyalkanoate. | cytosol | - | phaC | -
DPHAPC120 | CoA + C12:0-Medium-chain length Polyhydroxyalkanoate. => (R)-3-Hydroxydodecanoyl-CoA + Medium-chain length Polyhydroxyalkanoate growing. | cytosol | - | - | -
R  Hydroxyacyl CoANADP oxidoreductase | 3-Oxododecanoyl-CoA + H+ + NADPH <=> NADP+ + (R)-3-Hydroxydodecanoyl-CoA | cytosol | - | fabG | -
PHAPC121 | (R)-Hydroxydodecanoyl-5-en-CoA + Medium-chain length Polyhydroxyalkanoate growing. => CoA + C12:1-Medium-chain length Polyhydroxyalkanoate. | cytosol | - | phaC | -
DPHAPC121 | CoA + C12:1-Medium-chain length Polyhydroxyalkanoate. => (R)-Hydroxydodecanoyl-5-en-CoA + Medium-chain length Polyhydroxyalkanoate growing. | cytosol | - | - | -
PHAPC140 | (R)-3-hydroxytetradecanoyl-coa + Medium-chain length Polyhydroxyalkanoate growing. => CoA + C14:0-Medium-chain length Polyhydroxyalkanoate. | cytosol | - | phaC | -
DPHAPC140 | CoA + C14:0-Medium-chain length Polyhydroxyalkanoate. => (R)-3-hydroxytetradecanoyl-coa + Medium-chain length Polyhydroxyalkanoate growing. | cytosol | - | - | -
3R  3 Hydroxyacyl CoANADP oxidoreductase | 3-Oxotetradecanoyl-CoA + H+ + NADPH <=> NADP+ + (R)-3-hydroxytetradecanoyl-coa | cytosol | 1.1.1.36 | fabG | -
PHAPC141 | (R)-3-hydroxy-cis-myristol-7-eoyl-CoA + Medium-chain length Polyhydroxyalkanoate growing. => CoA + C14:1-Medium-chain length Polyhydroxyalkanoate. | cytosol | - | phaC | -
DPHAPC141 | CoA + C14:1-Medium-chain length Polyhydroxyalkanoate. => (R)-3-hydroxy-cis-myristol-7-eoyl-CoA + Medium-chain length Polyhydroxyalkanoate growing. | cytosol | - | - | -
PHAPC60 | (R)-Hydroxyhexanoyl-CoA + Medium-chain length Polyhydroxyalkanoate growing. => CoA + C6:0-Medium-chain length Polyhydroxyalkanoate | cytosol | - | phaC | -
DPHAPC60 | CoA + C6:0-Medium-chain length Polyhydroxyalkanoate => (R)-Hydroxyhexanoyl-CoA + Medium-chain length Polyhydroxyalkanoate growing. | cytosol | - | - | -
3R  3 Hydroxyacyl CoANADP oxidoreductase | 3-Oxohexanoyl-CoA + H+ + NADPH <=> NADP+ + (R)-Hydroxyhexanoyl-CoA | cytosol | 1.1.1.36 | fabG | -

Genes: phaC, fabG

Subsystem: PHAs Metabolism